CDP-diacylglycerol biosynthesis in Pseudomonas frederiksbergensis

Class: Phospholipid metabolism. Proteins placed by automatic annotation (unreviewed entries).

Sub-pathway: CDP-diacylglycerol from sn-glycerol 3-phosphate
Step 1 of 3: glycerol-3-phosphate 1-O-acyltransferase (EC 2.3.1.15). Genes: plsB (BLL42_08250, A0A1J0EHX5), plsB (BK666_01895, A0A423KID4)
  sn-glycerol 3-phosphate + an acyl-CoA = a 1-acyl-sn-glycero-3-phosphate + CoA [RHEA:15325]
Step 2 of 3: 1-acylglycerol-3-phosphate O-acyltransferase (EC 2.3.1.51). Genes: BLL42_05155 (A0A1J0EGM2), BK666_18950 (A0A423JYZ6)
  a 1-acyl-sn-glycero-3-phosphate + an acyl-CoA = a 1,2-diacyl-sn-glycero-3-phosphate + CoA [RHEA:19709]
Step 3 of 3: phosphatidate cytidylyltransferase (EC 2.7.7.41). Genes: BLL42_08155 (A0A1J0EHW5), BK666_02315 (A0A423KIG0)
  a 1,2-diacyl-sn-glycero-3-phosphate + CTP + H(+) = a CDP-1,2-diacyl-sn-glycerol + diphosphate [RHEA:16229]
